Organism: Erigeron canadensis
Source: MapMan bin assignment (PLAZA 5.0)

Genes assigned to this bin (2):
- ECA152G0005
- ECA233G2767

MapMan bin: Lipid metabolism > fatty acid biosynthesis > acetyl-CoA generation > plastidial pyruvate dehydrogenase complex > dihydrolipoamide acetyltransferase component E2
Identifier: 5.1.2.2.2
Parent bin: Lipid metabolism > fatty acid biosynthesis > acetyl-CoA generation > plastidial pyruvate dehydrogenase complex
